L-phenylalanine biosynthesis in Clostridium cylindrosporum DSM 605

Class: Amino-acid biosynthesis. Proteins placed by automatic annotation (unreviewed entries).

Sub-pathway: phenylpyruvate from prephenate
Step 1 of 1: prephenate dehydratase (EC 4.2.1.51); chorismate mutase (EC 5.4.99.5). Genes: pheA (CLCY_11c00570, A0A0J8DEX1)
  prephenate + H(+) = 3-phenylpyruvate + CO2 + H2O [RHEA:21648]
  chorismate = prephenate [RHEA:13897]
